A KEGG organism pathway
Organism: Hydrogenimonas cancrithermarum (Prokaryotes > Bacteria > Campylobacterota > Hydrogenimonas)
The steps and any description are KEGG's general ones. This genome's genes are matched to them by orthology.

[Genes]
fliE (HCR_16220): flagellar hook-basal body complex protein FliE [K02408]
HCR_08930: flagellar M-ring protein [K02409]
fliG (HCR_08920): flagellar motor switch protein FliG [K02410]
HCR_08910: hypothetical protein [K02411]
fliI_1 (HCR_12040): flagellum-specific ATP synthase [K02412; EC 7.4.2.8]
fliI_2 (HCR_13210): flagellum-specific ATP synthase [K02412; EC 7.4.2.8]
fliL (HCR_04610): flagellar basal body protein FliL [K02415]
fliM (HCR_08410): flagellar motor switch protein FliM [K02416]
HCR_06270: hypothetical protein [K02417]
HCR_08400: flagellar motor switch protein FliY [K02417]
fliP (HCR_05210): flagellar biosynthetic protein FliP [K02419]
fliQ_1 (HCR_11770): flagellar export apparatus protein FliQ [K02420]
fliQ_2 (HCR_12940): flagellar export apparatus protein FliQ [K02420]
fliR (HCR_10380): flagellar biosynthetic protein FliR [K02421]
flhA (HCR_05540): flagellar biosynthesis protein FlhA [K02400]
flhB (HCR_08650): flagellar biosynthesis protein FlhB [K02401]
HCR_16240: flagellar basal body rod protein FlgB [K02387]
flgC (HCR_16230): flagellar basal-body rod protein FlgC [K02388]
HCR_14000: hypothetical protein [K02389]
HCR_13980: hypothetical protein [K02390]
flgE (HCR_13990): flagellar hook protein FlgE [K02390]
flgG2 (HCR_00010): flagellar basal body protein [K02391]
flgG (HCR_00020): flagellar basal-body rod protein FlgG [K02392]
flgH (HCR_03330): flagellar L-ring protein [K02393]
flgI (HCR_03200): flagellar P-ring protein [K02394]
HCR_03210: hypothetical protein [K02395]
flgK (HCR_03240): flagellar hook-associated protein FlgK [K02396]
HCR_04930: hypothetical protein [K02397]
HCR_07770: hypothetical protein [K09860]
flaA_1 (HCR_11640): flagellin A [K02406]
flaA_2 (HCR_12810): flagellin A [K02406]
HCR_11660: hypothetical protein [K02407]
HCR_12830: hypothetical protein [K02407]
HCR_03150: flagellar protein FliS [K02422]
motA (HCR_05230): motility protein A [K02556]
HCR_05220: chemotaxis protein MotB [K02557]
rpoN (HCR_03960): RNA polymerase sigma-54 factor [K03092]
fliA (HCR_08420): RNA polymerase sigma factor FliA [K02405]

The pathway described above: Flagellar assembly - Hydrogenimonas cancrithermarum
KEGG pathway hcj02040
Class: Cellular Processes > Cell motility
